Organism: Equus caballus

Receptors in cell-cell communication lists:
1. CXCR4: listed by ConnectomeDB2025; inferred from the human pair; PMID 20802527
2. TLR2 (Toll-like receptor 2): listed by ConnectomeDB2025; inferred from the human pair; PMID 20802527
3. TLR4 (Toll-like receptor 4): listed by ConnectomeDB2025; inferred from the human pair; PMID 20802527
4. TLR5: listed by ConnectomeDB2025; inferred from the human pair; PMID 20802527
5. TLR6: listed by ConnectomeDB2025; inferred from the human pair; PMID 20802527

Ligand: ZG16B